Organism: Dietzia timorensis. Proteins placed by automatic annotation (unreviewed entries).

Sub-pathway: 5-oxo-4,5-dihydro-2-furylacetate from catechol
Step 3 of 3: muconolactone Delta-isomerase (EC 5.3.3.4). Genes: BJL86_1208 (A0A173LJC0)
  (S)-muconolactone = (4,5-dihydro-5-oxofuran-2-yl)-acetate [RHEA:12348]

Pathway: beta-ketoadipate pathway (aromatic compound metabolism) in Dietzia timorensis.
